Two-component system - Vulcanisaeta souniana
KEGG pathway vso02020
Organism: Vulcanisaeta souniana (Prokaryotes > Archaea > Thermoproteota > Vulcanisaeta)
Genes are placed on KEGG's reference pathway by orthology. The organism may not use every step.
Only part of this genome's gene assignments is listed here.
Class: Environmental Information Processing > Signal transduction

## Genes
  Vsou_11140: malate dehydrogenase [K00027; EC 1.1.1.38]
  narG (Vsou_20400): nitrate reductase subunit alpha [K00370; EC 1.7.5.1, 1.7.99.-]
  Vsou_20410: nitrate reductase subunit beta [K00371; EC 1.7.5.1, 1.7.99.-]
  Vsou_20390: nitrate reductase subunit gamma [K00374; EC 1.7.5.1, 1.7.99.-]
  Vsou_11720: cytochrome oxidase subunit I [K00425; EC 7.1.1.7]
  Vsou_11730: cytochrome oxidase subunit I [K00425; EC 7.1.1.7]
  Vsou_24470: cytochrome oxidase subunit I [K00425; EC 7.1.1.7]
  Vsou_24480: cytochrome ubiquinol oxidase subunit I [K00425; EC 7.1.1.7]
  Vsou_01860: acetyl-CoA acyltransferase [K00626; EC 2.3.1.9]
  Vsou_03520: acetyl-CoA acetyltransferase [K00626; EC 2.3.1.9]
  Vsou_04270: acetyl-CoA acetyltransferase [K00626; EC 2.3.1.9]
  Vsou_05500: acetyl-CoA acetyltransferase [K00626; EC 2.3.1.9]
  Vsou_05510: acetyl-CoA acetyltransferase [K00626; EC 2.3.1.9]
  Vsou_15610: acetyl-CoA acetyltransferase [K00626; EC 2.3.1.9]
  Vsou_00030: CoA ester lyase [K01644; EC 4.1.3.34]
  Vsou_13900: glutamine synthetase [K01915; EC 6.3.1.2]
  Vsou_08260: secretion system protein E [K07332]
